Organism: Bordetella flabilis. Proteins placed by automatic annotation (unreviewed entries).

Sub-pathway: ADP-L-glycero-beta-D-manno-heptose from D-glycero-beta-D-manno-heptose 7-phosphate
Step 4 of 4: ADP-glyceromanno-heptose 6-epimerase (EC 5.1.3.20). Genes: hldD (BAU07_08330, A0A193GCV8)
  ADP-D-glycero-beta-D-manno-heptose = ADP-L-glycero-beta-D-manno-heptose [RHEA:17577]

Pathway: ADP-L-glycero-beta-D-manno-heptose biosynthesis (nucleotide-sugar biosynthesis) in Bordetella flabilis.
